Pathway: RNA polymerase - Dissulfurispira thermophila
KEGG pathway dtp03020
Organism: Dissulfurispira thermophila (Prokaryotes > Bacteria > Nitrospirota > Dissulfurispira)
Derived from the reference map by orthology, which does not show that the pathway is active here.
Class: Genetic Information Processing > Transcription

Genes:
  rpoB (JZK55_06450): DNA-directed RNA polymerase subunit beta [K03043; EC 2.7.7.6]
  rpoC (JZK55_06460): DNA-directed RNA polymerase subunit beta' [K03046; EC 2.7.7.6]
  rpoA (JZK55_04640): DNA-directed RNA polymerase subunit alpha [K03040; EC 2.7.7.6]
  rpoZ (JZK55_21280): DNA-directed RNA polymerase subunit omega [K03060; EC 2.7.7.6]
